Clusters of the STRING functional association network
Organism: Yarrowia lipolytica CLIB122

PI Metabolism, and Lipid transfer activity: YALI0_A21076g, SEC14, YALI0_F23573g, YALI0_F16940g, YALI0_F16577g, YALI0_F12177g, YALI0_F01738g, YALI0_E33099g, YALI0_E31196g, YALI0_E29205g, YALI0_E29161g, YALI0_E28292g, YALI0_E28153g, YALI0_E23738g, YALI0_E22781g, EFR3, YALI0_D19778g, YALI0_D10813g, SFH5, YALI0_D06413g, YALI0_D05995g, YALI0_D05291g, YALI0_D05181g, YALI0_C21538g, YALI0_C17545g, YALI0_C11693g, YALI0_C05511g, YALI0_C04180g, YALI0_C01617g, YALI0_B22682g, YALI0_B02376g, YALI0_A08448g, YALI0_A02453g, YALI0_A02354g
Inositol phosphate metabolism: YALI0_F23573g, YALI0_F01738g, YALI0_E33099g, YALI0_E29161g, YALI0_E28153g, YALI0_E23738g, YALI0_D19778g, YALI0_D10813g, YALI0_D06413g, YALI0_D05995g, YALI0_C04180g, YALI0_C01617g, YALI0_B22682g, YALI0_B02376g, YALI0_A02453g
Inositol phosphate metabolism: YALI0_F23573g, YALI0_E28153g, YALI0_E23738g, YALI0_D10813g, YALI0_D06413g, YALI0_D05995g, YALI0_C04180g, YALI0_C01617g, YALI0_B02376g, YALI0_A02453g
1-phosphatidylinositol 4-kinase activity, and Phosphatidylinositol-4-phosphate 5-Kinase: YALI0_F23573g, YALI0_E28153g, YALI0_D05995g, YALI0_B02376g, YALI0_A02453g
Phosphatidylinositol transfer activity, and Oxysterol-binding protein: SEC14, YALI0_F16940g, YALI0_F16577g, YALI0_E31196g, YALI0_E28292g, YALI0_E22781g, SFH5, YALI0_D05291g, YALI0_D05181g, YALI0_C21538g, YALI0_C17545g, YALI0_C11693g, YALI0_C05511g, YALI0_A08448g, YALI0_A02354g
Mitotic cohesin complex: YALI0_F19382g, YALI0_E15620g, YALI0_B08470g, YALI0_A14707g, YALI0_A00616g
Phosphatidylinositol transfer activity: SEC14, YALI0_F16577g, SFH5, YALI0_C11693g, YALI0_A08448g
Endoplasmic reticulum-plasma membrane tethering, and Oxysterol-binding protein: YALI0_F16940g, YALI0_E31196g, YALI0_E22781g, YALI0_D05291g, YALI0_D05181g
Mixed, incl. Tubulin complex assembly, and TLDc domain: YALI0_E23793g, YALI0_F27841g, YALI0_F19162g, YALI0_F14751g, OXR1, YALI0_D19844g, YALI0_C17501g, YALI0_C08767g, YALI0_B22836g, YALI0_A17358g, YALI0_A02244g
Tubulin complex assembly, and Inner kinetochore: YALI0_E23793g, YALI0_F27841g, YALI0_D19844g, YALI0_C17501g, YALI0_C08767g, YALI0_A17358g
ABC-type transporter activity, and MatE: YALI0_F31845g, YALI0_F20174g, YALI0_F17996g, YALI0_F16731g, YALI0_F12089g, YALI0_F05984g, YALI0_E27786g, YALI0_E26345g, YALI0_E25201g, YALI0_E25179g, YALI0_E25069g, YALI0_E20229g, YALI0_E15059g, YALI0_E14729g, YALI0_E14234g, YALI0_E08969g, YALI0_E05973g, YALI0_D26730g, YALI0_D25828g, YALI0_D24728g, YALI0_D24189g, YALI0_D07832g, YALI0_C20265g, YALI0_C18051g, YALI0_B18854g, YALI0_B12980g, YALI0_B12188g, YALI0_B02544g, YALI0_A19580g, YALI0_A17171g, YALI0_A11473g
ABC-type transporter activity, and MatE: YALI0_F31845g, YALI0_F20174g, YALI0_F17996g, YALI0_F12089g, YALI0_E27786g, YALI0_E26345g, YALI0_E25179g, YALI0_E25069g, YALI0_E15059g, YALI0_E14729g, YALI0_E14234g, YALI0_E08969g, YALI0_E05973g, YALI0_D26730g, YALI0_D25828g, YALI0_D24728g, YALI0_D24189g, YALI0_D07832g, YALI0_C20265g, YALI0_C18051g, YALI0_B12980g, YALI0_B12188g, YALI0_B02544g, YALI0_A19580g, YALI0_A17171g, YALI0_A11473g
ABC transporter transmembrane region, and Protein of unknown function (DUF3445): YALI0_F31845g, YALI0_F20174g, YALI0_F17996g, YALI0_F12089g, YALI0_E25179g, YALI0_E25069g, YALI0_E14234g, YALI0_E08969g, YALI0_E05973g, YALI0_D24728g, YALI0_D24189g, YALI0_D07832g, YALI0_C18051g, YALI0_B12980g, YALI0_B12188g, YALI0_A19580g, YALI0_A17171g, YALI0_A11473g
ABC transporter transmembrane region, and Protein of unknown function (DUF3445): YALI0_F31845g, YALI0_F20174g, YALI0_F17996g, YALI0_E08969g, YALI0_E05973g, YALI0_D24728g, YALI0_D24189g, YALI0_D07832g, YALI0_C18051g, YALI0_B12980g, YALI0_A19580g, YALI0_A17171g
ABC-type xenobiotic transporter activity, and CDR ABC transporter: YALI0_F17996g, YALI0_D24728g, YALI0_D24189g, YALI0_B12980g, YALI0_A19580g, YALI0_A17171g
ABC-2 type transporter, and MatE: YALI0_E27786g, YALI0_E26345g, YALI0_E14729g, YALI0_D25828g, YALI0_C20265g
N-Glycan biosynthesis, and Post-translational protein targeting to membrane, translocation: YALI0_D08635g, SEC61, YALI0_F30701g, YALI0_F14927g, YALI0_F14795g, YALI0_F10703g, ALG1, ALG13, ALG2, YALI0_E28941g, YALI0_E26895g, YALI0_E18942g, YALI0_E18722g, YALI0_E15081g, YALI0_E13211g, YALI0_E08646g, YALI0_E07788g, RFT1, YALI0_E05929g, YALI0_E03190g, YALI0_D22594g, YALI0_D21032g, YALI0_D20174g, YALI0_D17424g, YALI0_D17028g, YALI0_D11066g, YALI0_D10549g, ALG11, YALI0_D06589g, YALI0_D06281g, YALI0_D06017g, YALI0_D04895g, YALI0_C23364g, YALI0_C12661g, YALI0_C02475g, ALG10, YALI0_B16588g, YALI0_B16434g, YALI0_B13156g, ALG14, YALI0_B07425g, YALI0_B06600g, YALI0_B05500g, YALI0_A18656g, YALI0_A17985g, YALI0_A17512g, SEC62, SBH1
N-Glycan biosynthesis, and Post-translational protein targeting to membrane, translocation: YALI0_D08635g, SEC61, YALI0_F30701g, YALI0_F14927g, YALI0_F14795g, YALI0_F10703g, ALG1, ALG13, ALG2, YALI0_E28941g, YALI0_E26895g, YALI0_E18942g, YALI0_E18722g, YALI0_E13211g, YALI0_E08646g, YALI0_E07788g, RFT1, YALI0_E03190g, YALI0_D22594g, YALI0_D21032g, YALI0_D17028g, YALI0_D11066g, ALG11, YALI0_D06589g, YALI0_D06281g, YALI0_D06017g, YALI0_D04895g, YALI0_C12661g, YALI0_C02475g, ALG10, YALI0_B16588g, YALI0_B16434g, YALI0_B13156g, ALG14, YALI0_B06600g, YALI0_B05500g, YALI0_A18656g, YALI0_A17985g, YALI0_A17512g, SEC62, SBH1
Post-translational protein targeting to membrane, translocation, and Oligosaccharyltransferase complex: YALI0_D08635g, SEC61, YALI0_F30701g, YALI0_F14927g, YALI0_F14795g, YALI0_F10703g, YALI0_E26895g, YALI0_E18722g, YALI0_E13211g, YALI0_E08646g, YALI0_D22594g, YALI0_D11066g, YALI0_D06589g, YALI0_D04895g, YALI0_C12661g, ALG10, YALI0_B16434g, YALI0_B13156g, YALI0_B06600g, YALI0_A17985g, SEC62, SBH1
Oligosaccharyltransferase complex, and Glucosidase II complex: YALI0_F30701g, YALI0_F14927g, YALI0_F14795g, YALI0_E26895g, YALI0_E18722g, YALI0_E08646g, YALI0_D11066g, YALI0_D06589g, YALI0_C12661g, ALG10, YALI0_B16434g, YALI0_B13156g, YALI0_B06600g
Oligosaccharyltransferase complex: YALI0_F30701g, YALI0_F14795g, YALI0_E08646g, YALI0_D11066g, YALI0_D06589g, YALI0_B16434g
Condensin complex: YALI0_F24783g, YALI0_F08679g, YALI0_F06402g, YALI0_C19129g, YALI0_B03476g
Glucosidase II complex, and UDP-glucose metabolic process: YALI0_E26895g, YALI0_E18722g, YALI0_C12661g, YALI0_B13156g, YALI0_B06600g
Post-translational protein targeting to membrane, translocation: YALI0_D08635g, SEC61, YALI0_E13211g, YALI0_D22594g, YALI0_D04895g, YALI0_A17985g, SEC62, SBH1
Oligosaccharide-lipid intermediate biosynthetic process, and N-Glycan biosynthesis: ALG1, ALG13, ALG2, YALI0_E28941g, YALI0_E18942g, YALI0_E07788g, YALI0_E03190g, YALI0_D21032g, YALI0_D17028g, ALG11, YALI0_D06281g, YALI0_D06017g, YALI0_C02475g, YALI0_B16588g, ALG14, YALI0_B05500g, YALI0_A18656g, YALI0_A17512g
Oligosaccharide-lipid intermediate biosynthetic process: ALG1, ALG13, ALG2, YALI0_E28941g, YALI0_E03190g, YALI0_D17028g, ALG11, YALI0_D06017g, YALI0_C02475g, YALI0_B16588g, ALG14, YALI0_A17512g
Oligosaccharide-lipid intermediate biosynthetic process: ALG1, ALG13, ALG2, ALG11, YALI0_B16588g, ALG14
Glycosyl transferase, ALG6/ALG8, and GPI mannosyltransferase: YALI0_E28941g, YALI0_E03190g, YALI0_D17028g, YALI0_D06017g, YALI0_C02475g, YALI0_A17512g
Dolichol-phosphate-mannose synthase complex, and Dolichol metabolic process: YALI0_E18942g, YALI0_E07788g, YALI0_D21032g, YALI0_D06281g, YALI0_B05500g, YALI0_A18656g
MIR motif, and Seven-hairpin glycosidases: YALI0_E15081g, YALI0_E05929g, YALI0_D20174g, YALI0_D17424g, YALI0_D10549g, YALI0_C23364g, YALI0_B07425g
GPI anchor metabolic process: BST1B, MCD4, GPI18, YALI0_F07733g, BST1A, YALI0_E33473g, YALI0_E29953g, YALI0_E26279g, YALI0_E21934g, YALI0_E17721g, YALI0_E17017g, YALI0_E12089g, YALI0_E10021g, GPI11, YALI0_E02508g, LAS21, YALI0_D25454g, YALI0_D12749g, GPI10, YALI0_C08481g, YALI0_C08220g, SMP3, YALI0_B20746g, YALI0_B14223g, BST1C, YALI0_A20922g, YALI0_A20482g, YALI0_A08536g
Glycosylphosphatidylinositol (GPI)-anchor biosynthesis: BST1B, MCD4, GPI18, YALI0_F07733g, BST1A, YALI0_E29953g, YALI0_E26279g, YALI0_E21934g, YALI0_E17721g, YALI0_E17017g, YALI0_E12089g, YALI0_E10021g, GPI11, LAS21, YALI0_D12749g, GPI10, SMP3, YALI0_B20746g, YALI0_B14223g, BST1C, YALI0_A20922g, YALI0_A20482g, YALI0_A08536g
Synthesis of glycosylphosphatidylinositol (GPI): MCD4, GPI18, YALI0_E29953g, YALI0_E26279g, YALI0_E21934g, YALI0_E17721g, YALI0_E10021g, LAS21, GPI10, SMP3, YALI0_B14223g, YALI0_A20922g, YALI0_A20482g
glycosylphosphatidylinositol-N-acetylglucosaminyltransferase (GPI-GnT) complex: YALI0_E29953g, YALI0_E17721g, YALI0_E10021g, YALI0_B14223g, YALI0_A20482g
Smc5-Smc6 complex: YALI0_F02365g, YALI0_E17193g, YALI0_D02299g, YALI0_A12969g, YALI0_A11517g
GPI-anchor biosynthesis: MCD4, GPI18, GPI10, SMP3, YALI0_A20922g
Caspase complex, and GPI inositol-deacylase: BST1B, YALI0_F07733g, BST1A, YALI0_E17017g, YALI0_E12089g, GPI11, YALI0_D12749g, YALI0_B20746g, BST1C, YALI0_A08536g
Caspase complex: YALI0_F07733g, YALI0_E17017g, YALI0_D12749g, YALI0_B20746g, YALI0_A08536g
Lipase-like, and Type I phosphodiesterase / nucleotide pyrophosphatase: YALI0_D03949g, YALI0_E33935g, YALI0_E09042g, YALI0_D20438g, YALI0_B14124g
Mixed, incl. Acyl carnitine transport, and Copper ion homeostasis: YALI0_F26213g, YALI0_F15609g, YALI0_F11275g, YALI0_E25916g, YALI0_E15103g, YALI0_D10483g
